Organism: Solanum lycopersicum
Source: MapMan bin assignment (MapMan store resource 539)

Genes assigned to this bin (2):
- Solyc06g060260
- APX6 (thylakoid-bound ascorbate peroxidase 6)

MapMan bin: Redox homeostasis > ascorbate-based redox regulation > plastidial ascorbate peroxidase (APX)
Identifier: 10.5.3
Parent bin: Redox homeostasis > ascorbate-based redox regulation
